Organism: Rhodopirellula europaea 6C. Proteins placed by automatic annotation (unreviewed entries).

Sub-pathway: D-glyceraldehyde 3-phosphate and acetaldehyde from 2-deoxy-alpha-D-ribose 1-phosphate
Step 2 of 2: deoxyribose-phosphate aldolase (EC 4.1.2.4). Genes: deoC (RE6C_02092, M2B4S3)
  2-deoxy-D-ribose 5-phosphate = D-glyceraldehyde 3-phosphate + acetaldehyde [RHEA:12821]

Pathway: 2-deoxy-D-ribose 1-phosphate degradation (carbohydrate degradation) in Rhodopirellula europaea 6C.
